A KEGG organism pathway
Organism: Zonotrichia leucophrys gambelii (white-crowned sparrow) (Eukaryotes > Animals > Birds > Passeriformes)
Genes are placed on KEGG's reference pathway by orthology. The organism may not use every step.
Only part of this genome's gene assignments is listed here.

[Reaction sequence 1]
1) L-Glutamate => 4-Aminobutanoate. L-Glutamate <=> 4-Aminobutanoate + CO2 (R00261, EC 4.1.1.15). Catalysed by glutamate decarboxylase: GAD2 (135443646), GAD1 (135450313).
2) 4-Aminobutanoate <=> Succinate semialdehyde. 4-Aminobutanoate + 2-Oxoglutarate <=> Succinate semialdehyde + L-Glutamate (R01648, EC 2.6.1.19). Catalysed by 4-aminobutyrate aminotransferase / (S)-3-amino-2-methylpropionate transaminase: ABAT (135454313).
3) Succinate semialdehyde => Succinate. Succinate semialdehyde + NAD+ + H2O <=> Succinate + NADH + H+ (R00713, EC 1.2.1.24). Catalysed by succinate-semialdehyde dehydrogenase: ALDH5A1 (135444052).

[Further reactions]
* L-Glutamate <=> Ammonia + 2-Oxoglutarate. L-Glutamate + NAD+ + H2O <=> 2-Oxoglutarate + Ammonia + NADH + H+ (R00243, EC 1.4.1.3). Catalysed by glutamate dehydrogenase (NAD(P)+): GLUD1 (135449520).
* L-Glutamate <=> Ammonia + 2-Oxoglutarate. L-Glutamate + NADP+ + H2O <=> 2-Oxoglutarate + Ammonia + NADPH + H+ (R00248, EC 1.4.1.3). Catalysed by glutamate dehydrogenase (NAD(P)+): GLUD1.
* L-Glutamate => L-Glutamine. ATP + L-Glutamate + Ammonia <=> ADP + Orthophosphate + L-Glutamine (R00253, EC 6.3.1.2). Catalysed by glutamine synthetase: GLUL (135450798), 135455090.
* L-Glutamine => Ammonia + L-Glutamate. L-Glutamine + H2O <=> L-Glutamate + Ammonia (R00256, EC 3.5.1.2, 6.3.5.5). Catalysed by glutaminase: GLS (135450594); carbamoyl-phosphate synthase / aspartate carbamoyltransferase / dihydroorotase: CAD (135446278).
* Ammonia => Carbamoyl phosphate. 2 ATP + Ammonia + CO2 + H2O <=> 2 ADP + Orthophosphate + Carbamoyl phosphate (R00149, EC 6.3.4.16). Catalysed by carbamoyl-phosphate synthase (ammonia): CPS1 (135450165).
* L-Glutamine => Carbamoyl phosphate. 2 ATP + L-Glutamine + HCO3- + H2O <=> 2 ADP + Orthophosphate + L-Glutamate + Carbamoyl phosphate (R00575, EC 6.3.5.5). Catalysed by carbamoyl-phosphate synthase / aspartate carbamoyltransferase / dihydroorotase: CAD.
* 2-Oxoglutaramate => 2-Oxoglutarate. 2-Oxoglutaramate + H2O <=> 2-Oxoglutarate + Ammonia (R00269, EC 3.5.1.3). Catalysed by omega-amidase: NIT2 (135453996).
* L-Glutamine => D-Glucosamine 6-phosphate. L-Glutamine + D-Fructose 6-phosphate <=> L-Glutamate + D-Glucosamine 6-phosphate (R00768, EC 2.6.1.16). Catalysed by glutamine---fructose-6-phosphate transaminase (isomerizing): GFPT2 (135453613), GFPT1 (135456832).
* L-Glutamine => 5-Phosphoribosylamine. 5-Phosphoribosylamine + Diphosphate + L-Glutamate <=> L-Glutamine + 5-Phospho-alpha-D-ribose 1-diphosphate + H2O (R01072, EC 2.4.2.14). Catalysed by amidophosphoribosyltransferase: PPAT (135446542).
* (S)-1-Pyrroline-5-carboxylate <=> L-Glutamate. (S)-1-Pyrroline-5-carboxylate + NAD+ + 2 H2O <=> L-Glutamate + NADH + H+ (R00707, EC 1.2.1.88). Catalysed by 1-pyrroline-5-carboxylate dehydrogenase: ALDH4A1 (135456671).
* (S)-1-Pyrroline-5-carboxylate <=> L-Glutamate. (S)-1-Pyrroline-5-carboxylate + NADP+ + 2 H2O <=> L-Glutamate + NADPH + H+ (R00708, EC 1.2.1.88). Catalysed by 1-pyrroline-5-carboxylate dehydrogenase: ALDH4A1.
* Citrate => beta-Citryl-L-glutamate. ATP + Citrate + L-Glutamate <=> ADP + Orthophosphate + beta-Citryl-L-glutamate (R10677, EC 6.3.1.17). Catalysed by beta-citrylglutamate/N-acetylaspartylglutamate synthase: RIMKLB (135451535).
* L-Alanine <=> Pyruvate. L-Alanine + 2-Oxoglutarate <=> Pyruvate + L-Glutamate (R00258, EC 2.6.1.2). Catalysed by alanine transaminase: GPT2 (135452908), GPT (135461177).
* L-Alanine => Pyruvate. L-Alanine + Glyoxylate <=> Pyruvate + Glycine (R00369, EC 2.6.1.44). Catalysed by alanine-glyoxylate transaminase / (R)-3-amino-2-methylpropionate-pyruvate transaminase: AGXT2 (135459808); alanine-glyoxylate transaminase / serine-glyoxylate transaminase / serine-pyruvate transaminase: AGXT (135451978).
* 2-Oxosuccinamate => Oxaloacetate. 2-Oxosuccinamate + H2O <=> Oxaloacetate + Ammonia (R00348, EC 3.5.1.3). Catalysed by omega-amidase: NIT2.
* L-Aspartate <=> Oxaloacetate. L-Aspartate + 2-Oxoglutarate <=> Oxaloacetate + L-Glutamate (R00355, EC 2.6.1.1). Catalysed by aspartate aminotransferase, cytoplasmic: GOT1 (135449415); aspartate aminotransferase, mitochondrial: GOT2 (135452748).
* L-Aspartate => Oxaloacetate. L-Aspartate + H2O + Oxygen <=> Oxaloacetate + Ammonia + Hydrogen peroxide (R00357, EC 1.4.3.2). Catalysed by L-amino-acid oxidase: IL4I1 (135460721).
* D-Aspartate => Oxaloacetate. D-Aspartate + H2O + Oxygen <=> Oxaloacetate + Ammonia + Hydrogen peroxide (R00359, EC 1.4.3.1). Catalysed by D-aspartate oxidase: DDO (135445439).
* L-Asparagine => L-Aspartate. L-Asparagine + H2O <=> L-Aspartate + Ammonia (R00485, EC 3.5.1.1). Catalysed by L-asparaginase / beta-aspartyl-peptidase: ASRGL1 (135445235).
* L-Aspartate => N-Acetyl-L-aspartate. Acetyl-CoA + L-Aspartate <=> CoA + N-Acetyl-L-aspartate (R00487, EC 2.3.1.17). Catalysed by aspartate N-acetyltransferase: ASPNAT (135446448).
* N-Acetyl-L-aspartate => L-Aspartate. N-Acetyl-L-aspartate + H2O <=> Acetate + L-Aspartate (R00488, EC 3.5.1.15). Catalysed by aspartoacylase: ASPA (135455754).
* L-Aspartate <=> L-Asparagine. ATP + L-Aspartate + L-Glutamine + H2O <=> AMP + Diphosphate + L-Asparagine + L-Glutamate (R00578, EC 6.3.5.4). Catalysed by asparagine synthase (glutamine-hydrolysing): ASNS (135443757).
* L-Aspartate => N6-(1,2-Dicarboxyethyl)-AMP. GTP + IMP + L-Aspartate <=> GDP + Orthophosphate + N6-(1,2-Dicarboxyethyl)-AMP (R01135, EC 6.3.4.4). Catalysed by adenylosuccinate synthase: ADSS2 (135445785), ADSS1 (135448431).
* N6-(1,2-Dicarboxyethyl)-AMP => Fumarate. N6-(1,2-Dicarboxyethyl)-AMP <=> Fumarate + AMP (R01083, EC 4.3.2.2). Catalysed by adenylosuccinate lyase: ADSL (135442495).
* L-Aspartate => N-Carbamoyl-L-aspartate. Carbamoyl phosphate + L-Aspartate <=> Orthophosphate + N-Carbamoyl-L-aspartate (R01397, EC 2.1.3.2). Catalysed by carbamoyl-phosphate synthase / aspartate carbamoyltransferase / dihydroorotase: CAD.
* L-Aspartate => N-(L-Arginino)succinate. ATP + L-Citrulline + L-Aspartate <=> AMP + Diphosphate + N-(L-Arginino)succinate (R01954, EC 6.3.4.5). Catalysed by argininosuccinate synthase: ASS1 (135455060).
* N-Acetyl-L-aspartate => N-Acetylaspartylglutamate. ATP + N-Acetyl-L-aspartate + L-Glutamate <=> ADP + Orthophosphate + N-Acetylaspartylglutamate (R10678, EC 6.3.2.41). Catalysed by beta-citrylglutamate/N-acetylaspartylglutamate synthase: RIMKLB.
* N-Acetylaspartylglutamate => N-Acetyl-L-aspartate. N-Acetylaspartylglutamate + H2O <=> N-Acetyl-L-aspartate + L-Glutamate (R10687, EC 3.4.17.21). Catalysed by glutamate carboxypeptidase II (folate hydrolase 1): 135450730.
* N-Acetylaspartylglutamylglutamate => N-Acetylaspartylglutamate. N-Acetylaspartylglutamylglutamate + H2O <=> N-Acetylaspartylglutamate + L-Glutamate (R10688, EC 3.4.17.21). Catalysed by glutamate carboxypeptidase II (folate hydrolase 1): 135450730.

This pathway is Alanine, aspartate and glutamate metabolism - Zonotrichia leucophrys gambelii (white-crowned sparrow).
KEGG pathway zle00250
Class: Metabolism > Amino acid metabolism

[Modules complete in this genome]
* GABA (gamma-Aminobutyrate) shunt (M00027)
